cyanide detoxification I

Organism: Capsicum annuum
Source: CannuumCyc enzyme list, placed on PMN pathways by enzyme name (computationally predicted pathway/genome database)

Identifier: ASPSYNII-PWY
Synonyms: asparagine biosynthesis II; β-cyanoalanine biosynthesis; cyanide detoxification
Pathway class: Degradation/Utilization/Assimilation - Other; L-asparagine Biosynthesis; Cyanide Detoxification
Linked pathways: hydrogen cyanide -> cyanide degradation
Evidence in the reference record: computational, curator inference
References: PMID 16786295, 11060302, 10889265

Summary (from the reference record of this pathway):
Since the early 1960s, studies have shown that C-14 labelled hydrocyanic acid can be incorporated to asparagine in the seedlings of an array of plants, including sorghum, barley, pea, flax, and soybean [PMID 4798760]. Enzymes that catalyze the two sequential reactions, β-cyanoalanine synthase and β-cyanoalanine hydrolase have been isolated and their enzyme activities have been confirmed in Arabidopsis and other higher plants[PMID 4627358, 11060302, 1055433, 10845460, 10889265]. However the significance of this pathway in asparagine biosynthesis is still not clear. It is argued that it may only serve a role in cyanide detoxification[PMID 4627358, 11060302]. Cyanide is toxic to all living cells. It is a by-product of ethylene biosynthesis in plants (see ethylene biosynthesis I (plants)) and is detoxified to β-cyanoalanine, a non-protein amino acid. β-cyanoalanine is wide-spread in higher plants and is neurotoxic to many animals. It can serve as a plant defense molecule against predators. In many plants, β-cyanoalanine can be further metabolized to asparagine and aspartate[PMID 11060302]. In addition to be a byproduct of ethylene biosynthesis, cyanide is also released from cyanogenic plants, as a defense mechanism (see linamarin degradation).

Steps:
1. L-cysteine + hydrogen cyanide => hydrogen sulfide + 3-cyano-L-alanine + H+ (EC 4.4.1.9; L-3-CYANOALANINE-SYNTHASE-RXN)
   enzyme: beta-cyanoalanine synthase, encoded by CA08g07360
2. H+ + 2 H2O + 3-cyano-L-alanine => ammonium + L-aspartate (EC 3.5.5.4; 3.5.5.4-RXN)
   enzyme: beta-cyano-L-alanine nitrilase, encoded by CA11g16520, CA11g16530
3. H+ + H2O + 3-cyano-L-alanine <=> L-asparagine (EC 4.2.1.65; 3-CYANOALANINE-HYDRATASE-RXN)
   enzyme: beta-cyano-L-alanine hydratase, encoded by CA11g16520, CA11g16530
   follows step 1

Genes (3): CA08g07360, CA11g16520, CA11g16530
